A KEGG organism pathway
Organism: Mycolicibacterium fortuitum (Prokaryotes > Bacteria > Actinomycetota > Mycolicibacterium)
Derived from the reference map by orthology, which does not show that the pathway is active here.

## Interactions and regulation (reference wiring, genes placed by orthology)
XA26_23230 [iscS] activates XA26_10480 [TST]/XA26_18390 [TST]/XA26_30660 [TST].
moaD/XA26_43150 [moaD] binds thiF.
moaD/XA26_43150 [moaD] activates moaE.
XA26_23230 [iscS] activates thiF.

## Genes
XA26_23230: Cysteine desulfurase [K04487; EC 2.8.1.7]
XA26_10480: Thiosulfate sulfurtransferase, rhodanese [K01011; EC 2.8.1.1, 2.8.1.2]
XA26_18390: Thiosulfate sulfurtransferase, rhodanese [K01011; EC 2.8.1.1, 2.8.1.2]
XA26_30660: Thiosulfate sulfurtransferase, rhodanese [K01011; EC 2.8.1.1, 2.8.1.2]
mnmA (XA26_23240): MnmA [K00566; EC 2.8.1.13]
moaE (XA26_11500): MoaE [K03635; EC 2.8.1.12]
XA26_11530: MoaA-like protein [K03639; EC 4.1.99.22]
moaD (XA26_11520): MoaD [K03636]
XA26_43150: 9.5 kDa culture filtrate antigen Cfp10A [K03636]
thiF (XA26_19420): ThiF [K21147; EC 2.7.7.80, 2.7.7.-, 2.8.1.11, 2.8.1.-]
moaC (XA26_11480): MoaC [K03637; EC 4.6.1.17]
thiS (XA26_07520): ThiS [K03154]
XA26_43140: Cysteine synthase
XA26_43160: Mec+ [K21140; EC 3.13.1.6]

This pathway is Sulfur relay system - Mycolicibacterium fortuitum.
KEGG pathway mft04122
Class: Genetic Information Processing > Folding, sorting and degradation

Ubiquitin and ubiquitin-like proteins (Ubls) are signalling messengers that control many cellular functions, such as cell proliferation, apoptosis, and DNA repair. It is suggested that Ub-protein modification evolved from prokaryotic sulfurtransfer systems. Molybdenum cofactor (Moco) and thiamin are sulfur-containing cofactors whose biosynthesis includes a key sulfur transfer step that uses unique sulfur carrier proteins, MoaD and ThiS. Ubiquitin, MoaD, and ThiS are all structurally related proteins whose C-termini are activated through adenylation by homologous E1-like enzymes. s2T biosynthesis may share similar chemistry with Moco and thiamin synthesis. In Saccharomyces cerevisiae, Urm1 and Uba4 function as part of a ubl protein conjugation system, though they have sequence homology to bacterial sulfur-transfer enzymes and the ability to function in sulfur transfer.
